Oribacterium_sp._NK2B42_[OrispNK2B42_FD]-draft (thh32/MiMiC2): phenylacetate degradation I (aerobic)
Organism: Oribacterium sp. NK2B42
19 reactions and 2 genes.

- NAD + (S)-3-Hydroxybutyryl-CoA ⇌ H+ + NADH + Acetoacetyl-CoA in the cytosol. (S)-3-Hydroxybutanoyl-CoA:NAD+ oxidoreductase (EC 1.1.1.35), encoded by scaffold00002_26389_27306.
- NAD + (S)-3-Hydroxyhexadecanoyl-CoA ⇌ H+ + NADH + 3-Oxopalmitoyl-CoA in the cytosol. (S)-3-Hydroxyhexadecanoyl-CoA:NAD+ oxidoreductase (EC 1.1.1.35), encoded by scaffold00002_26389_27306.
- NAD + (S)-3-Hydroxydodecanoyl-CoA ⇌ H+ + NADH + 3-Oxododecanoyl-CoA in the cytosol. (S)-3-Hydroxydodecanoyl-CoA:NAD+ oxidoreductase (EC 1.1.1.35), encoded by scaffold00002_26389_27306.
- NAD + (S)-Hydroxydecanoyl-CoA ⇌ H+ + NADH + 3-Oxodecanoyl-CoA in the cytosol. (S)-Hydroxydecanoyl-CoA:NAD+ oxidoreductase (EC 1.1.1.35), encoded by scaffold00002_26389_27306.
- NAD + (S)-Hydroxyoctanoyl-CoA ⇌ H+ + NADH + 3-Oxooctanoyl-CoA in the cytosol. (S)-Hydroxyoctanoyl-CoA:NAD+ oxidoreductase (EC 1.1.1.35), encoded by scaffold00002_26389_27306.
- NAD + (S)-Hydroxyhexanoyl-CoA ⇌ H+ + NADH + 3-Oxohexanoyl-CoA in the cytosol. (S)-Hydroxyhexanoyl-CoA:NAD+ oxidoreductase (EC 1.1.1.35), encoded by scaffold00002_26389_27306.
- NAD + 3alpha,7alpha,24-Trihydroxy-5beta-cholestanoyl-CoA ⇌ H+ + NADH + 3alpha,7alpha-Dihydroxy-5beta-24-oxocholestanoyl-CoA in the cytosol. 3alpha,7alpha,24-trihydroxy-5beta-cholestanoyl-CoA:NAD+ oxidoreductase (EC 1.1.1.35), encoded by scaffold00002_26389_27306.
- NAD + 3alpha,7alpha,12alpha,24-Tetrahydroxy-5beta-cholestanoyl-CoA ⇌ H+ + NADH + 3alpha,7alpha,12alpha-Trihydroxy-5beta-24-oxocholestanoyl-CoA in the cytosol. 3alpha,7alpha,12alpha,24-tetrahydroxy-5beta-cholestanoyl-CoA:NAD+ oxidoreductase (EC 1.1.1.35), encoded by scaffold00002_26389_27306.
- NAD + (24R,25R)-3alpha,7alpha,12alpha,24-Tetrahydroxy-5beta-cholestan-26- oyl-CoA ⇌ H+ + NADH + 3alpha,7alpha,12alpha-Trihydroxy-5beta-24-oxocholestanoyl-CoA in the cytosol. 3alpha,7alpha,12alpha,24-tetrahydroxy-5beta-cholestanoyl-CoA:NAD+ oxidoreductase (EC 1.1.1.35), encoded by scaffold00002_26389_27306.
- NAD + (Hydroxymethylphenyl)succinyl-CoA ⇌ H+ + NADH + Benzoylsuccinyl-CoA in the cytosol. (3S)-3-Hydroxyacyl-CoA:NAD+ oxidoreductase (EC 1.1.1.35), encoded by scaffold00002_26389_27306.
- H+ + NADH + 3-Oxoadipyl-CoA → NAD + (3S)-3-Hydroxyadipyl-CoA in the cytosol. (S)-3-hydroxyacyl-CoA:NAD+ oxidoreductase (EC 1.1.1.157), encoded by scaffold00002_26389_27306 or scaffold00061_8722_7895.
- NAD + (S)-3-Hydroxyacyl-CoA ⇌ H+ + NADH + 3-Oxoacyl-CoA in the cytosol. (3S)-3-Hydroxyacyl-CoA:NAD+ oxidoreductase (EC 1.1.1.35), encoded by scaffold00002_26389_27306.
- H+ + NADH + 3-Oxotetradecanoyl-CoA → NAD + (S)-3-Hydroxytetradecanoyl-CoA in the cytosol. (S)-3-Hydroxytetradecanoyl-CoA:NAD+ oxidoreductase (EC 1.1.1.35), encoded by scaffold00002_26389_27306.
- NAD + 3-Hydroxy-OPC8-CoA ⇌ H+ + NADH + 3-Oxo-OPC8-CoA in the cytosol. rxn07680 (EC 1.1.1.35), encoded by scaffold00002_26389_27306.
- NAD + 3-Hydroxy-OPC6-CoA ⇌ H+ + NADH + 3-Oxo-OPC6-CoA in the cytosol. rxn07684 (EC 1.1.1.35), encoded by scaffold00002_26389_27306.
- NAD + 3-Hydroxy-OPC4-CoA ⇌ H+ + NADH + 3-Oxo-OPC4-CoA in the cytosol. rxn07688 (EC 1.1.1.35), encoded by scaffold00002_26389_27306.
- NAD + 3-Hydroxy-5-methylhex-4-enoyl-CoA ⇌ H+ + NADH + 5-Methyl-3-oxo-4-hexenoyl-CoA in the cytosol. 3-hydroxy-5-methylhex-4-enoyl-CoA:NAD+ oxidoreductase (EC 1.1.1.35), encoded by scaffold00002_26389_27306.
- NAD + (S)-3-Hydroxyoctadecanoyl-CoA → H+ + NADH + 3-Oxostearoyl-CoA in the cytosol. 3-hydroxyacyl-CoA dehydrogenase (3-oxooctadecanoyl-CoA) (EC 1.1.1.35), encoded by scaffold00002_26389_27306.
- NAD + (2R)-3-hydroxy-2-methylpropanoate ⇌ H+ + NADH + (2S)-2-methyl-3-oxopropanoate in the cytosol. 3-Hydroxy-2-methylpropanoate:NAD+ oxidoreductase (EC 1.1.1.35), encoded by scaffold00002_26389_27306.